# Vesicle trafficking > post-Golgi trafficking > clathrin coated vesicle (CCV) machinery > AP-1 trans-Golgi network cargo adaptor complex > large subunit beta (AP1/2B)

Organism: Brassica oleracea
Source: MapMan bin assignment (PLAZA 5.0)

Genes assigned to this bin (2):
- BolC7t45772H
- BolC9t56364H

Identifier: 22.3.1.2.2
Parent bin: Vesicle trafficking > post-Golgi trafficking > clathrin coated vesicle (CCV) machinery > AP-1 trans-Golgi network cargo adaptor complex
